Phenylalanine metabolism - Salvia miltiorrhiza (redroot sage)
KEGG pathway smil00360
Organism: Salvia miltiorrhiza (redroot sage) (Eukaryotes > Plants > Eudicots > Mint family)
Projected from a reference pathway through KEGG orthologs, so not all of it need apply to this organism.
Only part of this genome's gene assignments is listed here.
Class: Metabolism > Amino acid metabolism

Reactions:
* 5-Carboxy-2-pentenoyl-CoA => (3S)-3-Hydroxyadipyl-CoA. 5-Carboxy-2-pentenoyl-CoA + H2O <=> (3S)-3-Hydroxyadipyl-CoA (R06942, EC 4.2.1.17). Catalysed by enoyl-CoA hydratase: 131024248.
* (3S)-3-Hydroxyadipyl-CoA => 3-Oxoadipyl-CoA. (3S)-3-Hydroxyadipyl-CoA + NAD+ <=> 3-Oxoadipyl-CoA + NADH + H+ (R06941, EC 1.1.1.157). Catalysed by 3-hydroxybutyryl-CoA dehydrogenase: 131005723.
* Phenyllactate <=> Phenylpyruvate. Phenyllactate + NAD+ <=> Phenylpyruvate + NADH + H+ (R01370, EC 1.1.1.237). Catalysed by hydroxyphenylpyruvate reductase: 130992480.
* Phenylpyruvate <=> L-Phenylalanine. L-Phenylalanine + 2-Oxoglutarate <=> Phenylpyruvate + L-Glutamate (R00694, EC 2.6.1.1, 2.6.1.5, 2.6.1.9). Catalysed by aspartate aminotransferase, chloroplastic: 131015595; tyrosine aminotransferase: 131009242, 131009243, 131009245, 131009249, 131012426; histidinol-phosphate aminotransferase: 130993727; aspartate aminotransferase, cytoplasmic: 130988336, 131003280, 131024931; aspartate aminotransferase, mitochondrial: 131012291.
* Phenylpyruvate => 2-Hydroxyphenylacetate. Phenylpyruvate + Oxygen <=> 2-Hydroxyphenylacetate + CO2 (R01372, EC 1.13.11.27). Catalysed by 4-hydroxyphenylpyruvate dioxygenase: 130989668.
* 2-Phenylacetamide => Phenylacetic acid. 2-Phenylacetamide + H2O <=> Phenylacetic acid + Ammonia (R02540, EC 3.5.1.4). Catalysed by amidase: 131005758.
* L-Phenylalanine => trans-Cinnamate. L-Phenylalanine <=> trans-Cinnamate + Ammonia (R00697, EC 4.3.1.24). Catalysed by phenylalanine ammonia-lyase: 130997738, 131020540.
* Phenethylamine <=> Phenylacetaldehyde. Phenethylamine + Oxygen + H2O <=> Phenylacetaldehyde + Ammonia + Hydrogen peroxide (R02613, EC 1.4.3.21). Catalysed by primary-amine oxidase: 130991498, 131025699.
* L-Phenylalanine => Phenylacetaldehyde. L-Phenylalanine + Oxygen + H2O <=> Phenylacetaldehyde + CO2 + Ammonia + Hydrogen peroxide (R11918, EC 4.1.1.109). Catalysed by phenylacetaldehyde synthase: 131013634.
* Phenyllactate <=> Phenylpyruvate. Phenyllactate + NADP+ <=> Phenylpyruvate + NADPH + H+ (R01371, EC 1.1.1.237). Catalysed by hydroxyphenylpyruvate reductase: 130992480.
